# Arginine and proline metabolism - Brevibacillus sedimenti
KEGG pathway ased00330
Organism: Brevibacillus sedimenti (Prokaryotes > Bacteria > Bacilli > Brevibacillus)
Derived from the reference map by orthology, which does not show that the pathway is active here.
Only part of this genome's gene assignments is listed here.
Class: Metabolism > Amino acid metabolism

Polyamine biosynthesis, arginine => agmatine => putrescine => spermidine (module M00133, complete in this genome):
Step 1: L-Arginine => Agmatine. L-Arginine <=> Agmatine + CO2 (R00566, EC 4.1.1.19). Catalysed by arginine decarboxylase: IRT44_18740.
Step 2: Agmatine => Putrescine. Agmatine + H2O <=> Putrescine + Urea (R01157, EC 3.5.3.11). Catalysed by agmatinase: speB (IRT44_04395), speB (IRT44_08380).
Step 3: New starting compound: S-Adenosyl-L-methionine => S-Adenosylmethioninamine. S-Adenosyl-L-methionine + H+ <=> S-Adenosylmethioninamine + CO2 (R00178, EC 4.1.1.50). Catalysed by S-adenosylmethionine decarboxylase: IRT44_18705.
Step 4: S-Adenosylmethioninamine + Putrescine => Spermidine. S-Adenosylmethioninamine + Putrescine <=> 5'-Methylthioadenosine + Spermidine (R01920, EC 2.5.1.16). Catalysed by spermidine synthase: speE (IRT44_04400), speE (IRT44_08795).

Proline metabolism (module M00972, complete in this genome):
Step 1: L-Ornithine <=> L-Glutamate 5-semialdehyde. L-Ornithine + 2-Oxoglutarate <=> L-Glutamate 5-semialdehyde + L-Glutamate (R00667, EC 2.6.1.13). Catalysed by ornithine--oxo-acid transaminase: IRT44_13360.
Step 2: L-Glutamate 5-semialdehyde <=> (S)-1-Pyrroline-5-carboxylate. L-Glutamate 5-semialdehyde <=> (S)-1-Pyrroline-5-carboxylate + H2O (R03314). Non-enzymatic.
Step 3: (S)-1-Pyrroline-5-carboxylate <=> L-Proline. L-Proline + NAD+ <=> (S)-1-Pyrroline-5-carboxylate + NADH + H+ (R01248, EC 1.5.1.2). Catalysed by pyrroline-5-carboxylate reductase: proC (IRT44_02545). Alternatively: L-Proline + NADP+ <=> (S)-1-Pyrroline-5-carboxylate + NADPH + H+ (R01251, EC 1.5.1.2). Catalysed by pyrroline-5-carboxylate reductase: proC.
Step 4: L-Proline => (S)-1-Pyrroline-5-carboxylate. L-Proline + Quinone <=> (S)-1-Pyrroline-5-carboxylate + Hydroquinone (R01253, EC 1.5.5.2). Catalysed by proline dehydrogenase: IRT44_08765.

Proline biosynthesis, glutamate => proline (module M00015, complete in this genome):
Step 1: L-Glutamate => L-Glutamyl 5-phosphate. ATP + L-Glutamate <=> ADP + L-Glutamyl 5-phosphate (R00239, EC 2.7.2.11). Catalysed by glutamate 5-kinase: proB (IRT44_02535).
Step 2: L-Glutamyl 5-phosphate => L-Glutamate 5-semialdehyde. L-Glutamate 5-semialdehyde + Orthophosphate + NADP+ <=> L-Glutamyl 5-phosphate + NADPH + H+ (R03313, EC 1.2.1.41). Catalysed by glutamate-5-semialdehyde dehydrogenase: IRT44_02540.
Step 3: L-Glutamate 5-semialdehyde <=> (S)-1-Pyrroline-5-carboxylate. L-Glutamate 5-semialdehyde <=> (S)-1-Pyrroline-5-carboxylate + H2O (R03314). Non-enzymatic.
Step 4: (S)-1-Pyrroline-5-carboxylate <=> L-Proline. Reaction R01251 (proC), as in step 3 of module M00972.

Further reactions:
  L-Glutamate 5-semialdehyde => L-Glutamate. L-Glutamate 5-semialdehyde + NADP+ + H2O <=> L-Glutamate + NADPH + H+ (R13148, EC 1.2.1.88). Catalysed by 1-pyrroline-5-carboxylate dehydrogenase: pruA (IRT44_08105).
  L-Arginine => L-Ornithine. L-Arginine + H2O <=> L-Ornithine + Urea (R00551, EC 3.5.3.1). Catalysed by arginase: rocF (IRT44_06590), IRT44_06845.
  L-Glutamate 5-semialdehyde => L-Glutamate. L-Glutamate 5-semialdehyde + NAD+ + H2O <=> L-Glutamate + NADH + H+ (R00245, EC 1.2.1.88). Catalysed by 1-pyrroline-5-carboxylate dehydrogenase: pruA.
  (S)-1-Pyrroline-5-carboxylate => L-Glutamate. (S)-1-Pyrroline-5-carboxylate + NAD+ + 2 H2O <=> L-Glutamate + NADH + H+ (R00707, EC 1.2.1.88). Catalysed by 1-pyrroline-5-carboxylate dehydrogenase: pruA.
  L-Proline => Hydroxyproline. L-Proline + 2-Oxoglutarate + Oxygen <=> Hydroxyproline + Succinate + CO2 (R01252, EC 1.14.11.2). Catalysed by prolyl 4-hydroxylase: IRT44_08225.
  L-1-Pyrroline-3-hydroxy-5-carboxylate => Hydroxyproline. Hydroxyproline + NAD+ <=> L-1-Pyrroline-3-hydroxy-5-carboxylate + NADH + H+ (R03291, EC 1.5.1.2). Catalysed by pyrroline-5-carboxylate reductase: proC.
  L-1-Pyrroline-3-hydroxy-5-carboxylate => Hydroxyproline. Hydroxyproline + NADP+ <=> L-1-Pyrroline-3-hydroxy-5-carboxylate + NADPH + H+ (R03293, EC 1.5.1.2). Catalysed by pyrroline-5-carboxylate reductase: proC.
  L-4-Hydroxyglutamate semialdehyde => L-erythro-4-Hydroxyglutamate. L-erythro-4-Hydroxyglutamate + NADH + H+ <=> L-4-Hydroxyglutamate semialdehyde + NAD+ + H2O (R05051, EC 1.2.1.88). Catalysed by 1-pyrroline-5-carboxylate dehydrogenase: pruA.
  L-erythro-4-Hydroxyglutamate => (4R)-4-Hydroxy-2-oxoglutarate. D-Aspartate + (4R)-4-Hydroxy-2-oxoglutarate <=> Oxaloacetate + L-erythro-4-Hydroxyglutamate (R05053, EC 2.6.1.21). Catalysed by D-alanine transaminase: dat (IRT44_13590).
  L-1-Pyrroline-3-hydroxy-5-carboxylate => L-erythro-4-Hydroxyglutamate. L-1-Pyrroline-3-hydroxy-5-carboxylate + NAD+ + 2 H2O <=> L-erythro-4-Hydroxyglutamate + NADH + H+ (R04444, EC 1.2.1.88). Catalysed by 1-pyrroline-5-carboxylate dehydrogenase: pruA.
  L-1-Pyrroline-3-hydroxy-5-carboxylate => L-erythro-4-Hydroxyglutamate. L-1-Pyrroline-3-hydroxy-5-carboxylate + NADP+ + 2 H2O <=> L-erythro-4-Hydroxyglutamate + NADPH + H+ (R04445, EC 1.2.1.88). Catalysed by 1-pyrroline-5-carboxylate dehydrogenase: pruA.

Modules complete in this genome:
  Polyamine biosynthesis, arginine => agmatine => putrescine => spermidine (M00133)
  Proline biosynthesis, glutamate => proline (M00015)
  Proline degradation, proline => glutamate (M00970)
  Proline metabolism (M00972)
